Gluconeogenesis in Amycolatopsis rhizosphaerae

Class: Carbohydrate biosynthesis. Proteins placed by automatic annotation (unreviewed entries).

Member: phosphoenolpyruvate carboxykinase (GTP) (EC 4.1.1.32). Genes: pckG (FNH05_23630, A0A558BTN0)
  oxaloacetate + GTP = phosphoenolpyruvate + GDP + CO2 [RHEA:10388]
Member: fructose-bisphosphatase (EC 3.1.3.11). Genes: glpX (FNH05_07210, A0A558D9C7)
  beta-D-fructose 1,6-bisphosphate + H2O = beta-D-fructose 6-phosphate + phosphate [RHEA:11064]
Member: pyruvate, water dikinase (EC 2.7.9.2). Genes: FNH05_32580 (A0A558AJD6)
  pyruvate + ATP + H2O = phosphoenolpyruvate + AMP + phosphate + 2 H(+) [RHEA:11364]
Member: triose-phosphate isomerase (EC 5.3.1.1). Genes: tpiA (FNH05_10630, A0A558CZJ9)
  D-glyceraldehyde 3-phosphate = dihydroxyacetone phosphate [RHEA:18585]
